A KEGG organism pathway
Organism: Pseudooceanicola spongiae (Prokaryotes > Bacteria > Alphaproteobacteria > Pseudooceanicola)
Derived from the reference map by orthology, which does not show that the pathway is active here.

Genes:
* rpoB (F3W81_19585): DNA-directed RNA polymerase subunit beta [K03043; EC 2.7.7.6]
* rpoC (F3W81_19590): DNA-directed RNA polymerase subunit beta' [K03046; EC 2.7.7.6]
* F3W81_19760: DNA-directed RNA polymerase subunit alpha [K03040; EC 2.7.7.6]
* F3W81_13755: DNA-directed RNA polymerase subunit omega [K03060; EC 2.7.7.6]

Name of this pathway: RNA polymerase - Pseudooceanicola spongiae
KEGG pathway pshq03020
Class: Genetic Information Processing > Transcription
